A KEGG organism pathway
Organism: Streptomyces tubercidicus (Prokaryotes > Bacteria > Actinomycetota > Streptomyces)
Derived from the reference map by orthology, which does not show that the pathway is active here.

Reactions
- 3-Oxo-OPC8-CoA => OPC6-CoA. OPC6-CoA + Acetyl-CoA <=> CoA + 3-Oxo-OPC8-CoA (R07891, EC 2.3.1.16). Catalysed by acetyl-CoA acyltransferase: STRTU_001550, STRTU_005016, STRTU_005036, STRTU_006618.
- 3-Oxo-OPC6-CoA => OPC4-CoA. OPC4-CoA + Acetyl-CoA <=> CoA + 3-Oxo-OPC6-CoA (R07895, EC 2.3.1.16). Catalysed by acetyl-CoA acyltransferase: STRTU_001550, STRTU_005016, STRTU_005036, STRTU_006618.
- 3-Oxo-OPC4-CoA => (+)-7-Isojasmonic acid CoA. (+)-7-Isojasmonic acid CoA + Acetyl-CoA <=> CoA + 3-Oxo-OPC4-CoA (R07899, EC 2.3.1.16). Catalysed by acetyl-CoA acyltransferase: STRTU_001550, STRTU_005016, STRTU_005036, STRTU_006618.

This pathway is alpha-Linolenic acid metabolism - Streptomyces tubercidicus.
KEGG pathway stud00592
Class: Metabolism > Lipid metabolism
